L-lysine biosynthesis via AAA pathway in Colletotrichum orchidophilum

Class: Amino-acid biosynthesis. Proteins placed by automatic annotation (unreviewed entries).

Sub-pathway: L-alpha-aminoadipate from 2-oxoglutarate
Step 1 of 5: homocitrate synthase (EC 2.3.3.14). Genes: CORC01_11182 (A0A1G4AWL2)
  acetyl-CoA + 2-oxoglutarate + H2O = (2R)-homocitrate + CoA + H(+) [RHEA:12929]
Step 3 of 5: homoaconitate hydratase (EC 4.2.1.36). Genes: CORC01_01844 (A0A1G4BN77)
  (2R,3S)-homoisocitrate = cis-homoaconitate + H2O [RHEA:15485]

Sub-pathway: L-lysine from L-alpha-aminoadipate (fungal route)
Step 1 of 3: L-2-aminoadipate reductase (EC 1.2.1.95); L-aminoadipate-semialdehyde dehydrogenase (EC 1.2.1.31). Genes: CORC01_05698 (A0A1G4BC81)
  (S)-2-amino-6-oxohexanoate + AMP + diphosphate + NADP(+) = L-2-aminoadipate + NADPH + ATP + H(+) [RHEA:46936]
  (S)-2-amino-6-oxohexanoate + NADP(+) + H2O = L-2-aminoadipate + NADPH + 2 H(+) [RHEA:12304]
  (S)-2-amino-6-oxohexanoate + NAD(+) + H2O = L-2-aminoadipate + NADH + 2 H(+) [RHEA:12308]
Step 3 of 3: saccharopine dehydrogenase (NAD(+), L-lysine-forming) (EC 1.5.1.7). Genes: CORC01_11209 (A0A1G4AWQ7)
  L-saccharopine + NAD(+) + H2O = L-lysine + 2-oxoglutarate + NADH + H(+) [RHEA:12440]
